# RNA processing > organelle machinery > plastidial mRNA stabilisation > ribonucleoprotein (CP29)

Organism: Magnolia biondii
Source: MapMan bin assignment (PLAZA 5.0)

Genes assigned to this bin (1):
- MBI10_g26097_MAGBIO

Identifier: 16.11.2.1
Parent bin: RNA processing > organelle machinery > plastidial mRNA stabilisation
